L-histidine degradation into L-glutamate in Elachura formosa

Class: Amino-acid degradation. Proteins placed by automatic annotation (unreviewed entries).

Sub-pathway: N-formimidoyl-L-glutamate from L-histidine
Step 1 of 3: histidine ammonia-lyase (EC 4.3.1.3). Genes: Hal (ELAFOR_R03975, A0A851UM19)
  L-histidine = trans-urocanate + NH4(+) [RHEA:21232]
Step 3 of 3: imidazolonepropionase (EC 3.5.2.7). Genes: Amdhd1 (ELAFOR_R08397, A0A851UHW4)
  4-imidazolone-5-propanoate + H2O = N-formimidoyl-L-glutamate [RHEA:23660]
